Organism: Miniimonas arenae. Proteins placed by automatic annotation (unreviewed entries).

Sub-pathway: phenylpyruvate from prephenate
Step 1 of 1: prephenate dehydratase (EC 4.2.1.51). Genes: FH969_07840 (A0A5C5BBD8)
  prephenate + H(+) = 3-phenylpyruvate + CO2 + H2O [RHEA:21648]

Pathway: L-phenylalanine biosynthesis (amino-acid biosynthesis) in Miniimonas arenae.
